Organism: Micromonas commoda
Source: MapMan bin assignment (PLAZA 5.0)

Genes assigned to this bin (1):
- MCO04G009

MapMan bin: Nucleotide metabolism > purines > ribonucleotide (RN) anabolism > bifunctional 5-aminoimidazole-4-carboxamide RN transformylase and IMP cyclohydrolase
Identifier: 6.1.1.9
Parent bin: Nucleotide metabolism > purines > ribonucleotide (RN) anabolism
